Organism: Trifolium pratense
Source: RedcloverCyc enzyme list, placed on PMN pathways by enzyme name (computationally predicted pathway/genome database)

Reaction steps:
1. L-phenylalanine => trans-cinnamate + ammonium (EC 4.3.1.25, 4.3.1.24)
   enzyme: phenylalanine ammonia-lyase, encoded by TP57577_TGAC_V2_GENE16051, TP57577_TGAC_V2_GENE16058, TP57577_TGAC_V2_GENE16033, TP57577_TGAC_V2_GENE16065, TP57577_TGAC_V2_GENE11497, TP57577_TGAC_V2_GENE36469, TP57577_TGAC_V2_GENE35217, TP57577_TGAC_V2_GENE35895, TP57577_TGAC_V2_GENE1967, TP57577_TGAC_V2_GENE9372, TP57577_TGAC_V2_GENE11622
2. H+ + trans-cinnamate + dioxygen + NADPH => H2O + NADP+ + 4-coumarate (EC 1.14.13.11)
   enzyme: cinnamate 4-hydroxylase, encoded by TP57577_TGAC_V2_GENE7476, TP57577_TGAC_V2_GENE18297, TP57577_TGAC_V2_GENE36298, TP57577_TGAC_V2_GENE26280
3. 4-coumarate => (E)-2,4-dihydroxycinnamate (EC 1)
   no enzyme is linked to this step in the database
4. (E)-2,4-dihydroxycinnamate => (Z)-2,4-dihydroxycinnamate (EC 5.2)
   no enzyme is linked to this step in the database
5. (Z)-2,4-dihydroxycinnamate => umbelliferone
   no enzyme is linked to this step in the database
6. umbelliferone => esculetin
   no enzyme is linked to this step in the database
7. S-adenosyl-L-methionine + esculetin => scopoletin + S-adenosyl-L-homocysteine + H+ (EC 2.1.1)
   no enzyme is linked to this step in the database
8. H+ + 4-coumarate + NADPH + dioxygen => trans-caffeate + H2O + NADP+ (EC 1.14.14.96)
   enzyme: 4-coumarte,NADPH:oxygen oxidoreductase (3-hydroxylating), encoded by TP57577_TGAC_V2_GENE35803
   follows step 2
9. S-adenosyl-L-methionine + trans-caffeate => H+ + ferulate + S-adenosyl-L-homocysteine (EC 2.1.1.68)
   enzyme: caffeate O-methyltransferase, encoded by TP57577_TGAC_V2_GENE28525, TP57577_TGAC_V2_GENE25468, TP57577_TGAC_V2_GENE15055, TP57577_TGAC_V2_GENE11425, TP57577_TGAC_V2_GENE21657, TP57577_TGAC_V2_GENE16741, TP57577_TGAC_V2_GENE33403
10. ferulate + 2-oxoglutarate + dioxygen => (E)-6'-hydroxyferulate + succinate + CO2
   no enzyme is linked to this step in the database
11. (E)-6'-hydroxyferulate => (Z)-6'-hydroxyferulate (EC 5.2)
   no enzyme is linked to this step in the database
12. (Z)-6'-hydroxyferulate => scopoletin
   no enzyme is linked to this step in the database
13. UDP-α-D-glucose + scopoletin => H+ + scopolin + UDP (EC 2.4.1.128)
   no enzyme is linked to this step in the database
   follows step 7
14. esculetin + D-glucopyranose <=> esculin + H2O (EC 2.4.1)
   no enzyme is linked to this step in the database
   follows step 6

Genes (23): TP57577_TGAC_V2_GENE16051, TP57577_TGAC_V2_GENE16058, TP57577_TGAC_V2_GENE16033, TP57577_TGAC_V2_GENE16065, TP57577_TGAC_V2_GENE11497, TP57577_TGAC_V2_GENE36469, TP57577_TGAC_V2_GENE35217, TP57577_TGAC_V2_GENE35895, TP57577_TGAC_V2_GENE1967, TP57577_TGAC_V2_GENE9372, TP57577_TGAC_V2_GENE11622, TP57577_TGAC_V2_GENE7476, TP57577_TGAC_V2_GENE18297, TP57577_TGAC_V2_GENE36298, TP57577_TGAC_V2_GENE26280, TP57577_TGAC_V2_GENE35803, TP57577_TGAC_V2_GENE28525, TP57577_TGAC_V2_GENE25468, TP57577_TGAC_V2_GENE15055, TP57577_TGAC_V2_GENE11425, TP57577_TGAC_V2_GENE21657, TP57577_TGAC_V2_GENE16741, TP57577_TGAC_V2_GENE33403

This is the pathway superpathway of scopolin and esculin biosynthesis

Identifier: PWY-7186
Synonyms: post-harvest physiological deterioration hydroxycoumarin and hydrocycoumarin glucoside biosynthesis; PPD hydroxycoumarin and hydrocycoumarin glucoside biosynthesis
Pathway class: Coumarins Biosynthesis
Sub-pathways: phenylpropanoid biosynthesis, initial reactions

Summary (from the reference record of this pathway):
General Background In cassava, rapid post-harvest physiological deterioration (PPD) causes significant losses for farmers each year. Cassava is an important staple food crop in developing countries and serves as the second highest source of calories in sub-Saharan Africa. Unfortunately, around a quarter of the annual cassava crop can be lost due to PPD in Africa [PMID 21526968]. Therefore, efforts are underway to characterize the biochemical pathways that contribute to PPD. The formation of scopolin,scopoletin, esculin, and esculetin begins in cassava plants shortly after they are cut and there is strong evidence that scopoletin contributes to the deterioration of cassava tubers. Scopoletin (7-hydroxy-6-methoxy coumarin) is a hydroxycoumarin. It is found in a number of plant species including Arabidopsis, cassava, sweet potato, sunflower, cotton and tobacco [PMID 19004461, 18547395]. Scopoletin is thought to be involved in plant defense responses. In tobacco, accumulation of scopoletin was shown to strongly correlate with tobacco mosaic virus-induced localized acquired resistance [PMID 12060240]. Scopoletin appears to have many pharmacological effects as well, such as antidepressant [PMID 20599906], anti-arthritic [PMID 21078410],and anti-gastro-esophageal inflammatory [PMID 21163341]. It may also help to ameliorate insulin resistance [PMID 20886413] treat of hypertriglyceridemia [PMID 17786283]. In addition, it was also shown to have antitermite activity [PMID 20563628]. About This Pathway Despite the importance of this pathway for plant and human health, many details on the reactions and enzymes involved in scopolin and scopoletin biosynythesis remain unclear, and may differ between different species. The first reaction, presumably catalyzed by a phenylalanine ammonia lyase in cassava, is likely found in all species. However, the downstream reactions including hydroxylations, isomerizations, etc., are generally less-well characterized and likely less conserved. For instance, genetic and biochemical evidence in Arabidopsis support the conclusion that in this species scopoletin is derived from feruloyl-CoA, not ferulate [PMID 18547395], as shown in the scopoletin biosynthesis parthway. However, experiments carried out using isotopically labeled substrates did not reveal a CoA dependence for scopolin biosynthesis in cassava as depicted in this pathway [PMID 19004461]. At least three different biosynthetic routes for scopolin have been suggested [PMID 19004461] however, isotopic feeding experiments reveal that the dominant pathway for scopolin biosynthesis proceeds through ferulate. In contrast, esculetin and esculin are primarily made via 2'4'-dihydroxycinnamate. Only a small amount of esculetin is methylated to form scopoletin in Manihot esculenta [PMID 19004461].
